Phosphatidylcholine biosynthesis in Oryza brachyantha

Class: Phospholipid metabolism. Proteins placed by automatic annotation (unreviewed entries).

Member: phosphatidyl-N-methylethanolamine N-methyltransferase (EC 2.1.1.71). Genes: LOC102705597 (J3LEP3)
  a 1,2-diacyl-sn-glycero-3-phospho-N-methylethanolamine + S-adenosyl-L-methionine = a 1,2-diacyl-sn-glycero-3-phospho-N,N-dimethylethanolamine + S-adenosyl-L-homocysteine + H(+) [RHEA:32735]
  a 1,2-diacyl-sn-glycero-3-phospho-N,N-dimethylethanolamine + S-adenosyl-L-methionine = a 1,2-diacyl-sn-glycero-3-phosphocholine + S-adenosyl-L-homocysteine + H(+) [RHEA:32739]
